A KEGG organism pathway
Organism: Thermus brevis PS18
The steps and any description are KEGG's general ones. This genome's genes are matched to them by orthology.
Only part of this genome's gene assignments is listed here.

Reactions
* Dehypoxanthine futalosine => Cyclic dehypoxanthine futalosine. Dehypoxanthine futalosine + S-Adenosyl-L-methionine <=> Cyclic dehypoxanthine futalosine + 5'-Deoxyadenosine + L-Methionine (R08588, EC 1.21.98.1). Catalysed by cyclic dehypoxanthinyl futalosine synthase: mqnC (KQ693_11530).

This pathway is Ubiquinone and other terpenoid-quinone biosynthesis - Thermus brevis PS18.
KEGG pathway tbf00130
Class: Metabolism > Metabolism of cofactors and vitamins

Ubiquinone (UQ), also called coenzyme Q, and plastoquinone (PQ) are electron carriers in oxidative phosphorylation and photosynthesis, respectively. The quinoid nucleus of ubiquinone is derived from the shikimate pathway; 4-hydroxybenzoate is directly formed from chorismate in bacteria, while it can be formed from either chorismate or tyrosine in yeast. The following biosynthesis of terpenoid moiety involves reactions of prenylation, decarboxylation, and three hydroxylations alternating with three methylations. The order of these reactions are somewhat different between bacteria and yeast. Phylloquinone (vitamin K1), menaquinone (vitamin K2), and tocopherol (vitamin E) are fat-soluble vitamins. Phylloquinone is a compound present in all photosynthetic plants serving as a cofactor for photosystem I-mediated electron transport. Menaquinone is an obligatory component of the electron-transfer pathway in bacteria.
